pentose phosphate pathway (non-oxidative branch) II in Candidatus Gallimonas gallistercoris
Subsystem of SRR22360824_bin.21 (ParkinsonLab/Chicken_microbiome), a genome-scale metabolic model of Candidatus Gallimonas gallistercoris. It holds 19 reactions and 18 genes.

- PPi + D-fructose-6-phosphate -> H+ + Phosphate + D-fructose-1,6-bisphosphate in the cytosol. diphosphate:D-fructose-6-phosphate 1-phosphotransferase (EC 2.7.1.90), encoded by k141_103908_16162_16881.
- D-fructose-1,6-bisphosphate <-> Glyceraldehyde3-phosphate + Glycerone-phosphate in the cytosol. D-fructose-1,6-bisphosphate D-glyceraldehyde-3-phosphate-lyase (glycerone-phosphate-forming) (EC 4.1.2.13, 4.1.2.7), encoded by k141_874_1622_2236.
- Sedoheptulose 1,7-bisphosphate <-> D-Erythrose4-phosphate + Glycerone-phosphate in the cytosol. Sedoheptulose 1,7-bisphosphate D-glyceraldehyde-3-phosphate-lyase (EC 4.1.2.13, 4.1.2.7), encoded by k141_4209_2548_3504 or k141_57102_8559_7501.
- D-fructose-1-phosphate <-> D-Glyceraldehyde + Glycerone-phosphate in the cytosol. D-Fructose 1-phosphate D-glyceraldehyde-3-phosphate-lyase (EC 4.1.2.13, 4.1.2.7), encoded by k141_152106_4913_5878.
- 1,6-di-O-phosphonato-beta-D-fructofuranose <-> Glyceraldehyde3-phosphate + Glycerone-phosphate in the cytosol. beta-D-fructose-1,6-bisphosphate D-glyceraldehyde-3-phosphate-lyase (glycerone-phosphate-forming) (EC 4.1.2.13, 4.1.2.7), encoded by k141_3051_2035_923.
- D-fructose-6-phosphate + Glyceraldehyde3-phosphate <-> D-Xylulose5-phosphate + D-Erythrose4-phosphate in the cytosol. D-Fructose 6-phosphate:D-glyceraldehyde-3-phosphate glycolaldehyde transferase (EC 2.2.1.1), encoded by k141_64666_3898_2972.
- D-Ribulose5-phosphate <-> D-Xylulose5-phosphate in the cytosol. D-Ribulose-5-phosphate 3-epimerase (EC 5.1.3.1), encoded by k141_44857_4573_6228.
- Glyceraldehyde3-phosphate + Sedoheptulose7-phosphate <-> ribose-5-phosphate + D-Xylulose5-phosphate in the cytosol. Sedoheptulose-7-phosphate:D-glyceraldehyde-3-phosphate glycolaldehyde transferase (EC 2.2.1.1), encoded by k141_204485_17714_18532.
- ribose-5-phosphate <-> D-Ribulose5-phosphate in the cytosol. D-ribose-5-phosphate aldose-ketose-isomerase (EC 5.3.1.6), encoded by k141_149816_1693_173 or k141_204485_3396_5012.
- alpha-D-Ribose 5-phosphate <-> D-Ribulose5-phosphate in the cytosol. D-ribose-5-phosphate aldose-ketose-isomerase (EC 5.3.1.6), encoded by k141_149816_1693_173 or k141_204485_3396_5012.
- ribose-5-phosphate + Aminofructose 6-phosphate <-> Sedoheptulose7-phosphate + Iminoerythrose 4-phosphate in the cytosol. sedoheptulose-7-phosphate:D-glyceraldehyde-3-phosphate glycolaldehydetransferase (EC 2.2.1.1), encoded by k141_22634_2642_1056.
- TPP + Sedoheptulose7-phosphate <-> ribose-5-phosphate + 2-(1,2-Dihydroxyethyl)-TPP in the cytosol. D-Sedoheptulose-7-phosphate:thiamin diphosphate glycolaldehydetransferase (EC 2.2.1.1), encoded by k141_122065_148_1398.
- TPP + D-Xylulose5-phosphate <-> Glyceraldehyde3-phosphate + 2-(1,2-Dihydroxyethyl)-TPP in the cytosol. D-xylulose-5-phosphate:thiamin diphosphate glycolaldehydetransferase (EC 2.2.1.1), encoded by k141_157253_510_2474.
- Glyceraldehyde3-phosphate + Sedoheptulose7-phosphate <-> D-Xylulose5-phosphate + alpha-D-Ribose 5-phosphate in the cytosol. Sedoheptulose-7-phosphate:D-glyceraldehyde-3-phosphate glycolaldehyde transferase (EC 2.2.1.1), encoded by k141_22746_19117_20076.
- Glyceraldehyde3-phosphate + 6-O-phosphonato-beta-D-fructofuranose <-> D-Xylulose5-phosphate + D-Erythrose4-phosphate in the cytosol. beta-D-Fructose 6-phosphate:D-glyceraldehyde-3-phosphate glycolaldehyde transferase (EC 2.2.1.1), encoded by k141_22746_7876_9189.
- Aminofructose 6-phosphate + alpha-D-Ribose 5-phosphate <-> Sedoheptulose7-phosphate + Iminoerythrose 4-phosphate in the cytosol. sedoheptulose-7-phosphate:D-glyceraldehyde-3-phosphate glycolaldehydetransferase (EC 2.2.1.1), encoded by k141_157253_510_2474.
- TPP + Sedoheptulose7-phosphate <-> 2-(1,2-Dihydroxyethyl)-TPP + alpha-D-Ribose 5-phosphate in the cytosol. D-Sedoheptulose-7-phosphate:thiamin diphosphate glycolaldehydetransferase (EC 2.2.1.1), encoded by k141_22746_43301_45208.
- PPi + 6-O-phosphonato-beta-D-fructofuranose -> H+ + Phosphate + 1,6-di-O-phosphonato-beta-D-fructofuranose in the cytosol. diphosphate:beta-D-fructose-6-phosphate 1-phosphotransferase (EC 2.7.1.90), encoded by k141_22746_19117_20076.
- L-ribulose-5-phosphate <-> L-Xylulose 5-phosphate in the cytosol. Ribulose Phosphate 3 Epimerase (EC 5.1.3.1), encoded by k141_50481_5826_3058.